L-arginine biosynthesis in Corynebacterium riegelii

Class: Amino-acid biosynthesis. Proteins placed by automatic annotation (unreviewed entries).

Sub-pathway: N(2)-acetyl-L-ornithine from L-glutamate
Step 1 of 4: amino-acid N-acetyltransferase (EC 2.3.1.1); glutamate N-acetyltransferase (EC 2.3.1.35). Genes: argJ (AK829_03895, A0A0K1RAK1)
  L-glutamate + acetyl-CoA = N-acetyl-L-glutamate + CoA + H(+) [RHEA:24292]
  N(2)-acetyl-L-ornithine + L-glutamate = N-acetyl-L-glutamate + L-ornithine [RHEA:15349]
Step 2 of 4: acetylglutamate kinase (EC 2.7.2.8). Genes: argB (AK829_03890, A0A0K1REH6)
  N-acetyl-L-glutamate + ATP = N-acetyl-L-glutamyl 5-phosphate + ADP [RHEA:14629]
Step 3 of 4: N-acetyl-gamma-glutamyl-phosphate reductase (EC 1.2.1.38). Genes: argC (AK829_03900, A0A0K1RB68)
  N-acetyl-L-glutamate 5-semialdehyde + phosphate + NADP(+) = N-acetyl-L-glutamyl 5-phosphate + NADPH + H(+) [RHEA:21588]
Step 4 of 4: acetylornithine transaminase (EC 2.6.1.11). Genes: argD (AK829_03885, A0A0K1RF63)
  N(2)-acetyl-L-ornithine + 2-oxoglutarate = N-acetyl-L-glutamate 5-semialdehyde + L-glutamate [RHEA:18049]

Sub-pathway: carbamoyl phosphate from bicarbonate
Step 1 of 1: carbamoyl-phosphate synthase (glutamine-hydrolyzing) (EC 6.3.5.5); carbamoyl-phosphate synthase (ammonia) (EC 6.3.4.16). Genes: carB (AK829_03025, A0A0K1RA53)
  hydrogencarbonate + L-glutamine + 2 ATP + H2O = carbamoyl phosphate + L-glutamate + 2 ADP + phosphate + 2 H(+) [RHEA:18633]
  hydrogencarbonate + NH4(+) + 2 ATP = carbamoyl phosphate + 2 ADP + phosphate + 2 H(+) [RHEA:18029]

Sub-pathway: L-arginine from L-ornithine and carbamoyl phosphate
Step 2 of 3: argininosuccinate synthase (EC 6.3.4.5). Genes: argG (AK829_03870, A0A0K1RAJ2)
  L-citrulline + L-aspartate + ATP = 2-(N(omega)-L-arginino)succinate + AMP + diphosphate + H(+) [RHEA:10932]
Step 3 of 3: argininosuccinate lyase (EC 4.3.2.1). Genes: argH (AK829_03865, A0A0K1RB66)
  2-(N(omega)-L-arginino)succinate = fumarate + L-arginine [RHEA:24020]

Not placed at a step:
Other members. Genes: argR (AK829_03875, A0A0K1RAM8)
